Carbohydrate-active enzymes of one genome, by CAZy family (locus or protein name [GenBank protein]).
Glycoside Hydrolases (GH) in 33 proteins; GlycosylTransferases (GT) in 61 proteins; Carbohydrate Esterases (CE) in 4 proteins; Auxiliary Activitys (AA) in 3 proteins; Carbohydrate-Binding Modules (CBM) in 10 proteins

GH2
  BMmongolia_00300 [BEU89061.1]
GH3
  BMmongolia_44730 [BEU93504.1]
  BMmongolia_14290 (NagZ) [BEU90460.1]
  BMmongolia_17060 (fragment) [BEU90737.1]
GH8
  BMmongolia_45530 (BcsZ) [BEU93584.1]
GH13
  BMmongolia_16470 (TreY) [BEU90678.1]
  BMmongolia_16530 (TreS) [BEU90684.1]
  BMmongolia_16510 (fragment) [BEU90682.1]
GH15
  BMmongolia_27960 [BEU91827.1]
GH18+CBM5+CBM5
  BMmongolia_19550 [BEU90986.1]
GH20
  BMmongolia_05350 [BEU89566.1]
GH23
  BMmongolia_12070 [BEU90238.1]
  BMmongolia_01180 [BEU89149.1]
  BMmongolia_46130 (BapC) [BEU93644.1]
GH23+CBM50+CBM50
  BMmongolia_15950 [BEU90626.1]
GH32
  BMmongolia_36520 [BEU92683.1]
GH37
  BMmongolia_47790 (TreA) [BEU93810.1]
GH39
  BMmongolia_19070 [BEU90938.1]
  BMmongolia_40850 [BEU93116.1]
GH68
  BMmongolia_36510 [BEU92682.1]
GH73
  BMmongolia_01350 (FlgJ) [BEU89166.1]
GH77
  BMmongolia_16480 (MalQ) [BEU90679.1]
GH79
  BMmongolia_16580 [BEU90689.1]
GH87
  BMmongolia_26850 [BEU91716.1]
GH92
  BMmongolia_38420 [BEU92873.1]
GH102
  BMmongolia_35800 [BEU92611.1]
GH103
  BMmongolia_28660 (MltB) [BEU91897.1]
GH176
  BMmongolia_47500 [BEU93781.1]
GHnc
  BMmongolia_06000 [BEU89631.1]
GHnc+GH13
  BMmongolia_16540 [BEU90685.1]
GT1
  BMmongolia_48720 [BEU93903.1]
  BMmongolia_36580 [BEU92689.1]
GT2
  BMmongolia_22040 [BEU91235.1]
  BMmongolia_38880 [BEU92919.1]
  BMmongolia_45590 (BcsA) [BEU93590.1]
  BMmongolia_13550 [BEU90386.1]
  BMmongolia_24170 [BEU91448.1]
  BMmongolia_38700 [BEU92901.1]
  BMmongolia_36550 [BEU92686.1]
  BMmongolia_11680 [BEU90199.1]
  BMmongolia_13540 [BEU90385.1]
  BMmongolia_48380 [BEU93869.1]
  BMmongolia_38940 [BEU92925.1]
  BMmongolia_27750 [BEU91806.1]
  BMmongolia_48750 [BEU93906.1]
  BMmongolia_13570 (fragment) [BEU90388.1]
GT2+GT2
  BMmongolia_13560 [BEU90387.1]
GT4
  BMmongolia_27800 [BEU91811.1]
  BMmongolia_22290 [BEU91260.1]
  BMmongolia_00260 [BEU89057.1]
  BMmongolia_27770 [BEU91808.1]
  BMmongolia_00230 [BEU89054.1]
  BMmongolia_14460 [BEU90477.1]
  BMmongolia_00390 [BEU89070.1]
  BMmongolia_38840 [BEU92915.1]
  BMmongolia_11670 [BEU90198.1]
  BMmongolia_10650 [BEU90096.1]
  BMmongolia_03170 [BEU89348.1]
  BMmongolia_27270 [BEU91758.1]
  BMmongolia_10600 (fragment) [BEU90091.1]
  BMmongolia_38910 (fragment) [BEU92922.1]
  BMmongolia_10680 [BEU90099.1]
GT4+GT4
  BMmongolia_44420 [BEU93473.1]
GT9
  BMmongolia_38960 (fragment) [BEU92927.1]
  BMmongolia_27790 [BEU91810.1]
  BMmongolia_12460 (Waac_2) [BEU90277.1]
  BMmongolia_11710 (Waac_1) [BEU90202.1]
  BMmongolia_30210 (WaaF) [BEU92052.1]
  BMmongolia_38930 [BEU92924.1]
  BMmongolia_27760 (fragment) [BEU91807.1]
GT19
  BMmongolia_23420 (LpxB) [BEU91373.1]
GT20
  BMmongolia_14440 (Otsa_1) [BEU90475.1]
  BMmongolia_25540 (Otsa_2) [BEU91585.1]
GT21
  BMmongolia_01500 (Hpni_1) [BEU89181.1]
  BMmongolia_14590 (Hpni_2) [BEU90490.1]
GT28
  BMmongolia_08260 (MurG) [BEU89857.1]
GT30
  BMmongolia_11730 (WaaA) [BEU90204.1]
GT41
  BMmongolia_03270 [BEU89358.1]
GT51
  BMmongolia_35210 [BEU92552.1]
  BMmongolia_07290 [BEU89760.1]
  BMmongolia_39520 [BEU92983.1]
  BMmongolia_37500 [BEU92781.1]
  BMmongolia_23010 [BEU91332.1]
  BMmongolia_08820 (MtgA) [BEU89913.1]
GT83
  BMmongolia_22010 [BEU91232.1]
GT104
  BMmongolia_14320 (EarP) [BEU90463.1]
GT107+GT107
  BMmongolia_10590 (fragment) [BEU90090.1]
GT112
  BMmongolia_34530 [BEU92484.1]
GT119
  BMmongolia_31430 (RodA) [BEU92174.1]
  BMmongolia_08250 (FtsW) [BEU89856.1]
GT121
  BMmongolia_27780 [BEU91809.1]
CE4
  BMmongolia_23100 (PuuE) [BEU91341.1]
CE9
  BMmongolia_05310 (NagA) [BEU89562.1]
CE11
  BMmongolia_08330 (LpxC) [BEU89864.1]
  BMmongolia_10810 [BEU90112.1]
AA10
  BMmongolia_37040 [BEU92735.1]
  BMmongolia_03470 (fragment) [BEU89378.1]
CBM13+CBM13+AA5
  BMmongolia_44820 [BEU93513.1]
CBM48
  BMmongolia_16520 [BEU90683.1]
CBM48+GH13
  BMmongolia_16500 (GlgX) [BEU90681.1]
  BMmongolia_16490 (TreZ) [BEU90680.1]
CBM50
  BMmongolia_16340 [BEU90665.1]
  BMmongolia_21710 [BEU91202.1]
  BMmongolia_33060 [BEU92337.1]
  BMmongolia_43800 [BEU93411.1]

Together, these records describe Burkholderia mallei mongolia_1.